Organism: Lacicoccus alkaliphilus DSM 16010. Proteins placed by automatic annotation (unreviewed entries).

Member: transketolase (EC 2.2.1.1). Genes: SAMN02745189_00634 (A0A1M7BYL7)
  D-sedoheptulose 7-phosphate + D-glyceraldehyde 3-phosphate = aldehydo-D-ribose 5-phosphate + D-xylulose 5-phosphate [RHEA:10508]
Member: 1-deoxy-D-xylulose-5-phosphate synthase (EC 2.2.1.7). Genes: dxs (SAMN02745189_00437, A0A1M7BGS7)
  D-glyceraldehyde 3-phosphate + pyruvate + H(+) = 1-deoxy-D-xylulose 5-phosphate + CO2 [RHEA:12605]

Pathway: Calvin cycle (carbohydrate biosynthesis) in Lacicoccus alkaliphilus DSM 16010.
